Target: Rlf
Organism: Mus musculus (translated from human by orthology)
Evidence: text mining, prediction, high-throughput screens or automatic expansion of pathway diagrams; not curated as such by hand
Identifier: A2A7F4

Text-mined or predicted regulation:
Rlf induces transcription of Rlf [ExTRI; PMID 11861512, 7970711]
Hesx1 (Homeobox expressed in ES cells 1) induces transcription of Rlf [ExTRI; PMID 11847222]
Hif1a (Hypoxia-inducible factor 1-alpha) regulates transcription of Rlf [HTRIdb, PAZAR, DoRothEA confidence D; PMID 19828020]
Mycl (Protein L-Myc) induces transcription of Rlf [ExTRI; PMID 7970711]
Nr0b1 (Nuclear receptor subfamily 0 group B member 1) induces transcription of Rlf [ExTRI; PMID 11861512]
Nr5a1 (Steroidogenic factor 1) induces transcription of Rlf [ExTRI; PMID 11861512]
Transcription factors without a cited paper, each regulates transcription of Rlf: Atf3 [ENCODE-proximal]; Cebpa, Ctcf, E2f4, Ets1, Fos, Foxa1, Gata2, Gata3, Hnf4a, Mitf, Stat1 [PAZAR, DoRothEA confidence D]; Egr1 [ENCODE-proximal, PAZAR, DoRothEA confidence D]; Foxp1 [ARACNe-GTEx, PAZAR, DoRothEA confidence D]; Nr1h3 [ReMap, DoRothEA confidence D]